One subsystem of Path2Models BMID000000142314, a genome-scale metabolic model of Candidatus Methylomirabilis oxyfera: 5 reactions and 8 genes.
The model assigns no subsystems; reactions are grouped by the KEGG pathway of their KEGG reaction, so a group may be only a fragment of its pathway. Arrows are two-way because the pipeline did not curate directions.

reaction | equation | compartment | EC | gene rule | PMID
R03898 | H2O + citraconate(2-) <-> D-erythro-3-methylmalate(2-) | intracellular | 4.2.1.35 | DAMO_0873 or DAMO_0874 | -
(2R,3S)-3-methylmalate:NAD+ oxidoreductase | NADH(2-) + CO(2) + 2-oxobutanoate <-> D-erythro-3-methylmalate(2-) + NAD(+) | intracellular | 1.1.1.85, 1.1.1.n5 | DAMO_0501 | -
(R)-2-Methylmalate hydro-lyase | H2O + citraconate(2-) <-> D-citramalate(2-) | intracellular | 4.2.1.35 | DAMO_0873 or DAMO_0874 | -
pyruvate:pyruvate acetaldehydetransferase (decarboxylating) | H(+) + 2 pyruvate <-> CO(2) + 2-acetyllactate | intracellular | 2.2.1.6, 4.1.3.18 | DAMO_0156 or DAMO_1361 or DAMO_1362 | -
Itaconate:CoA ligase (ADP-forming) | CoA + itaconate(2-) + ATP <-> itaconyl-CoA(5-) + ADP + phosphate | intracellular | 6.2.1.5 | DAMO_1442 or DAMO_1443 | -

Genes: DAMO_0873, DAMO_0874, DAMO_0501, DAMO_0156, DAMO_1361, DAMO_1362, DAMO_1442, DAMO_1443

Subsystem: C5-Branched dibasic acid metabolism